MapMan bin: Cell cycle organisation > mitosis and meiosis > metaphase to anaphase transition > Anaphase-Promoting Complex/Cyclosome (APC/C)-dependent ubiquitination > APC/C E3 ubiquitin protein ligase complex > catalytic core subcomplex > component APC10
Species: Sorghum bicolor
Database: MapMan bin assignment (PLAZA 5.0)
Identifier: 13.3.3.1.1.3.2
Parent bin: Cell cycle organisation > mitosis and meiosis > metaphase to anaphase transition > Anaphase-Promoting Complex/Cyclosome (APC/C)-dependent ubiquitination > APC/C E3 ubiquitin protein ligase complex > catalytic core subcomplex

Genes assigned to this bin (1):
- LOC8061096 (anaphase-promoting complex subunit 10)
